# Photosynthesis > photophosphorylation > photosystem II > photosynthetic acclimation > regulatory phosphorylation > phosphatase (PPH1/TAP38)

Organism: Miscanthus sinensis
Source: MapMan bin assignment (PLAZA 5.0)

Genes assigned to this bin (2):
- Misin05G168200
- Misin06G160200

Identifier: 1.1.1.5.1.3
Parent bin: Photosynthesis > photophosphorylation > photosystem II > photosynthetic acclimation > regulatory phosphorylation
